# Neuroactive ligand-receptor interaction - Aquila chrysaetos chrysaetos (golden eagle)
KEGG pathway achc04080
Organism: Aquila chrysaetos chrysaetos (golden eagle) (Eukaryotes > Animals > Birds > Accipitriformes)
Projected from a reference pathway through KEGG orthologs, so not all of it need apply to this organism.
Class: Environmental Information Processing > Signaling molecules and interaction

## Interactions and regulation (reference wiring, genes placed by orthology)
Key: -> activation, -| inhibition, => induced expression, =| repressed expression, --- binding, -+- dissociation, ..> indirect effect, -/- lost interaction, ... state change.
Acetylcholine -> CHRM2 group (CHRM2, CHRM3, CHRM4, CHRM5)
L-Adrenaline/L-Noradrenaline -> ADRA1A group (ADRA1A, ADRA1B, ADRA1D, ADRA2A, ADRA2B, ADRA2C, ADRB1, ADRB2, ADRB3, 115334141 [ADRA2C])
Dopamine -> DRD1 group (DRD1, DRD2, DRD3, DRD4, DRD5, 115348593 [DRD5], 115349762 [DRD5])
POMC -> MC2R group (MC2R, MC3R, MC4R, MC5R)
F2 group (F2, PLG, GZMA, 115344013 [PRSS1_2_3], 115344326 [PLG], 115349099 [CTSG]) -> F2R group (F2R, F2RL1, F2RL2, F2RL3)
UTS2/UTS2B -> UTS2R group (UTS2R, 115335968 [UTS2R], 115341314 [UTS2R], 115352755 [UTS2R])
115344879 [AVP] -> AVPR1A/AVPR1B/115341602 [AVPR2]
Anandamide/2-Arachidonoylglycerol -> CNR1/CNR2
2-Acetyl-1-alkyl-sn-glycero-3-phosphocholine -> PTAFR
ADM group (ADM, ADM2, IAPP, 115351554 [CALC]) -> CALCR/CALCRL
CRH group (CRH, UCN, UCN2, UCN3, 115339221 [CRH]) -> CRHR1/CRHR2
Calcitonin -> CALCR/CALCRL
LYPD6/LYPD6B -> CHRNA1 group (CHRNA1, CHRNA2, CHRNA3, CHRNA4, CHRNA6, CHRNA7, CHRNA9, CHRNA10, CHRNB2, CHRNB3, CHRNB4, CHRND, CHRNG, 115341402 [CHRNA5], 115336528 [CHRNA7])
N-Acetylaspartylglutamate -> GRIN1 group (GRIN1, GRIN2A, GRIN2B, GRIN2C, GRIN3A, GRIN3B)
4-Aminobutanoate -> GABRA3 group (GABRA3, GABRA6, GABRA1, GABRA5, GABRA2, GABRB2, GABRB3, GABRB1, GABRD, GABRG2, GABRG3, GABRG1, GABRP, GABRR2, GABRR3, GABRR1, 115344264 [GABRA], 115333602 [GABRE], 115348076 [GABRP], 115333736 [GABRQ])
Acetylcholine -> CHRNA1 group
Serotonin -> HTR1E group (HTR1E, HTR1A, HTR1B, HTR1F, HTR1D, HTR2B, HTR2A, HTR4, HTR5A, HTR6, HTR7, 115333616 [HTR2], 115342801 [HTR5], 115347083 [HTR7])
Histamine -> HRH1 group (HRH1, HRH2, HRH3, 115343408 [HRH2], 115340767 [HRH3], 115340768 [HRH3], 115346658 [HRH3])
Tyramine/Tryptamine/Octopamine -> TAAR5/TAAR2/TAAR1
MLN -> MLNR
NMU -> NMUR1/NMUR2
NPFF/NPVF -> NPFFR1/NPFFR2
PRLH -> PRLHR/115350094 [PRLHR]/115352009 [PRLHR]
PMCH -> MCHR2/115340986 [MCHR1]
GNRH1/115338883 [GNRH] -> 115341791 [GNRHR]/115341919 [GNRHR]/115346343 [GNRHR]
TRH -> TRHR/115339497 [TRHR]
GIP -> 115338048 [GIPR]
GCG/115351133 [GCG] -> GCGR/115335556 [GCGR]
GCG/115351133 [GCG] -> GLP1R/GLP2R
ATP/UTP/ADP -> P2RX1 group (P2RX1, P2RX3, P2RX4, P2RX5, P2RX6, 121233149 [P2RX3])
L-Glutamate -> GRIA1 group (GRIA1, GRIA2, GRIA3, GRIA4, GRIK1, GRIK2, GRIK3, GRIK4, GRID1, GRID2, GRIN1, GRIN2A, GRIN2B, GRIN2C, GRIN3A, GRIN3B)
L-Aspartate -> GRIA1 group
L-Cysteate -> GRIA1 group
L-Homocysteic acid -> GRIA1 group
APELA -> APLNR/115337990 [APLNR]/115352221 [APLNR]
AGT -> AGTR1/AGTR2
APLN -> APLNR/115337990 [APLNR]/115352221 [APLNR]
NPY/115344386 [NPY]/115344385 [PYY] -> NPY1R group (NPY1R, NPY2R, NPY5R, GPR83, 115334172 [NPY2R], 115348251 [NPY4R], 115334186 [NPY6R], 115333820 [GPR83], 115333904 [GPR83])
NPW/NPB -> NPBWR1/NPBWR2
NPS -> NPSR1
FSHB/CGA -> 115350414 [FSHR]
CGA -> 115350227 [LHCGR]
TSHB/CGA -> TSHR
GPHB5 -> TSHR
Melatonin -> GPR50/MTNR1A/MTNR1B
1-Acyl-sn-glycerol 3-phosphate -> LPAR4 group (LPAR4, LPAR1, LPAR2, LPAR3)
PTH -> PTH1R/115344356 [PTH1R]
ADCYAP1 -> ADCYAP1R1
Glycine -> GLRA1 group (GLRA1, GLRA2, GLRA3, GLRB)
beta-Alanine -> GLRA1 group
Taurine -> GLRA1 group
N-Arachidonyldopamine -> 115346865 [TRPV1]
NMB/GRP -> NMBR/GRPR/BRS3
KNG1 -> BDKRB1/BDKRB2
C3 -> C3AR1
Bombesin -> NMBR/GRPR/BRS3
NTS -> NTSR1
POMC group (POMC, PENK, PDYN, PNOC) -> OPRD1 group (OPRD1, OPRK1, OPRM1, OPRL1)
QRFP -> QRFPR
Morphine -> OPRD1 group
Endomorphin-1/Endomorphin-2 -> OPRD1 group
Prostaglandin D2 -> PTGDR
Prostaglandin E2 -> PTGER2/PTGER3/PTGER4
Sphingosine 1-phosphate/Sphinganine 1-phosphate -> S1PR1 group (S1PR1, S1PR3, S1PR2, S1PR4, S1PR5)
Leukotriene B4 -> 115346600 [LTB4R1]
VIP -> VIPR2 group (VIPR2, 115339543 [VIPR1], 115339687 [VIPR1], 115345240 [VIPR1])
N-Oleoyldopamine -> 115346865 [TRPV1]
Anandamide -> 115346865 [TRPV1]
Porphyrin -> TSPO
Palmitoylethanolamide -> 115346865 [TRPV1]
C5 -> 115337686 [C5AR1]/115337690 [C5AR1]
CCK -> CCKAR/CCKBR
115338880 [OXT] -> OXTR
SST/CORT -> SSTR1 group (SSTR1, SSTR2, SSTR3, SSTR4, SSTR5)
Prostaglandin F2alpha -> PTGFR
Thromboxane A2 -> TBXA2R
AGT -> MAS1
INSL5/115336943 [RLN3] -> RXFP1 group (RXFP1, RXFP2, RXFP3, 115333658 [RXFP2])
L-Glutamate/L-Aspartate/L-Cysteate -> GRM1 group (GRM1, GRM2, GRM3, GRM4, GRM5, GRM7, GRM8, 115338239 [GRM6])
115344285 [GH] -> GHR/121232759 [GHR]
Cortisol -> NR3C1
Triiodothyronine/Thyroxine -> THRA/THRB
EDN1/EDN2/EDN3 -> EDNRA/EDNRB/115333912 [EDNRB]
GAL -> GALR1 group (GALR1, GALR2, GALR3, 115345646 [GALR1], 115335671 [GALR2])
SPX -> GALR1 group
TAC1 -> TACR1
TAC1 -> TACR2
Adenosine -> ADORA1 group (ADORA1, ADORA2A, ADORA2B, 115334922 [ADORA3], 115335289 [ADORA3])
ATP/UTP/ADP -> P2RY2 group (P2RY2, P2RY1, P2RY4, P2RY6, LPAR6, LPAR4, P2RY14, P2RY8, P2RY11, P2RY13, 115339545 [P2RY1], 115342688 [LPAR6], 115333830 [P2RY10], 115333832 [P2RY10], 115347465 [CXCR8], 115347466 [CXCR8], 115347752 [CXCR8])
Leukotriene C4/Leukotriene D4/Leukotriene E4 -> CYSLTR1/CYSLTR2
4-Aminobutanoate -> GABBR1/GABBR2/GPR156
PRL/115341694 [PRL] -> PRLR
Progesterone -> PGRMC1/PGRMC2
Progesterone -> PAQR6/PAQR9
Progesterone -> the complex of PGRMC1/PGRMC2 + TMEM97

## Genes
CHRM2 (115352771): muscarinic acetylcholine receptor M2 isoform X1 [K04130]
CHRM3 (115350430): muscarinic acetylcholine receptor M3 isoform X1 [K04131]
CHRM4 (115336241): muscarinic acetylcholine receptor M4 isoform X1 [K04132]
CHRM5 (115334503): muscarinic acetylcholine receptor M5 [K04133]
ADRA1A (115350482): alpha-1A adrenergic receptor [K04135]
ADRA1B (115334347): alpha-1B adrenergic receptor [K04136]
ADRA1D (115345889): alpha-1D adrenergic receptor [K04137]
ADRA2A (115348534): alpha-2A adrenergic receptor [K04138]
ADRA2B (115349909): alpha-2B adrenergic receptor [K04139]
115334141: alpha-2Da adrenergic receptor-like [K04140]
ADRA2C (115346424): alpha-2C adrenergic receptor [K04140]
ADRB1 (115348366): beta-1 adrenergic receptor isoform X1 [K04141]
ADRB2 (115334257): beta-2 adrenergic receptor [K04142]
ADRB3 (115350113): beta-3 adrenergic receptor [K04143]
DRD1 (115334353): D(1A) dopamine receptor [K04144]
DRD2 (115344316): D(2) dopamine receptor isoform X1 [K04145]
DRD3 (115343711): D(3) dopamine receptor isoform X1 [K04146]
DRD4 (115352022): D(4) dopamine receptor [K04147]
DRD5 (115346889): LOW QUALITY PROTEIN: D(1B) dopamine receptor [K05840]
115348593: D(1)-like dopamine receptor [K05840]
115349762: D(1) dopamine receptor-like [K05840]
HRH1 (115333318): histamine H1 receptor [K04149]
HRH2 (115334397): histamine H2 receptor [K04150]
115343408: octopamine receptor-like [K04150]
HRH3 (115338804): histamine H3 receptor [K04151]
115340767: histamine H3 receptor-like isoform X1 [K04151]
115340768: histamine H3 receptor-like [K04151]
115346658: histamine H3 receptor-like isoform X1 [K04151]
HTR1E (115337262): 5-hydroxytryptamine receptor 1E [K04153]
HTR1A (115337452): 5-hydroxytryptamine receptor 1A [K04153]
HTR1B (115337685): 5-hydroxytryptamine receptor 1B [K04153]
HTR1F (115343623): 5-hydroxytryptamine receptor 1F [K04153]
HTR1D (115352181): 5-hydroxytryptamine receptor 1D [K04153]
115333616: 5-hydroxytryptamine receptor 2A-like isoform X1 [K04157]
HTR2B (115347131): 5-hydroxytryptamine receptor 2B isoform X1 [K04157]
HTR2A (115350757): 5-hydroxytryptamine receptor 2A [K04157]
HTR4 (115334255): 5-hydroxytryptamine receptor 4 isoform X1 [K04160]
HTR5A (115339644): 5-hydroxytryptamine receptor 5A [K04161]
115342801: 5-hydroxytryptamine receptor 5A-like [K04161]
HTR6 (115342472): 5-hydroxytryptamine receptor 6 [K04162]
115347083: 5-hydroxytryptamine receptor 7-like isoform X1 [K04163]
HTR7 (115348464): LOW QUALITY PROTEIN: 5-hydroxytryptamine receptor 7 [K04163]
TAAR5 (115344840): LOW QUALITY PROTEIN: trace amine-associated receptor 5 [K05051]
TAAR2 (115344961): trace amine-associated receptor 2 [K05051]
TAAR1 (115345109): trace amine-associated receptor 1 [K05051]
AGT (115349886): angiotensinogen [K09821]
AGTR1 (115347609): type-1 angiotensin II receptor [K04166]
AGTR2 (115333872): type-2 angiotensin II receptor [K04167]
APLN (115333753): apelin [K05225]
APELA (115346893): apelin receptor early endogenous ligand [K25355]
115337990: apelin receptor A-like [K04174]
APLNR (115338520): LOW QUALITY PROTEIN: apelin receptor [K04174]
115352221: LOW QUALITY PROTEIN: apelin receptor-like [K04174]
NMB (115342050): neuromedin-B isoform X1 [K05223]
GRP (115337240): gastrin-releasing peptide [K05224]
NMBR (115344557): neuromedin-B receptor isoform X1 [K04168]
GRPR (115334591): gastrin-releasing peptide receptor [K04169]
BRS3 (115333821): LOW QUALITY PROTEIN: bombesin receptor subtype-3 [K04170]
KNG1 (115346711): kininogen-1 isoform X1 [K03898]
BDKRB1 (115334580): B1 bradykinin receptor [K03915]
BDKRB2 (115338673): B2 bradykinin receptor [K03916]
C3 (115348358): complement C3 [K03990]
C3AR1 (115352584): C3a anaphylatoxin chemotactic receptor [K04009]
C5 (115335382): complement C5 isoform X1 [K03994]
115337686: C5a anaphylatoxin chemotactic receptor 1-like [K04010]
115337690: C5a anaphylatoxin chemotactic receptor 1-like [K04010]
CCK (115339944): cholecystokinin [K05226]
CCKAR (115343419): cholecystokinin receptor type A [K04194]
CCKBR (115353387): gastrin/cholecystokinin type B receptor [K04195]
EDN1 (115353157): endothelin-1 [K16366]
EDN2 (115352194): endothelin-2 [K16367]
EDN3 (115338813): endothelin-3 [K05227]
EDNRA (115344336): endothelin-1 receptor [K04197]
115333912: endothelin receptor type B-like isoform X2 [K04198]
EDNRB (115350714): LOW QUALITY PROTEIN: endothelin receptor type B [K04198]
GAL (115351820): galanin peptides isoform X1 [K05244]
SPX (115352541): spexin [K25694]
GALR1 (115340655): galanin receptor type 1 [K04230]
115345646: LOW QUALITY PROTEIN: galanin receptor type 1-like [K04230]
115335671: galanin receptor 2b-like [K04231]
GALR2 (115342298): galanin receptor type 2 [K04231]
GALR3 (115352845): galanin receptor type 3 isoform X1 [K04232]
115333636: LOW QUALITY PROTEIN: growth hormone secretagogue receptor type 1-like [K04284]
GHSR (115347745): growth hormone secretagogue receptor type 1 isoform X1 [K04284]
POMC (115351199): pro-opiomelanocortin [K05228]
MC2R (115340462): adrenocorticotropic hormone receptor [K04200]
MC3R (115339460): melanocortin receptor 3 [K04201]
MC4R (115352970): melanocortin receptor 4 [K04202]
MC5R (115340633): melanocortin receptor 5 [K04203]
MLN (115335111): LOW QUALITY PROTEIN: promotilin [K05265]
MLNR (115350614): LOW QUALITY PROTEIN: motilin receptor [K05266]
NMU (115345619): neuromedin-U isoform X1 [K05249]
NMUR1 (115347242): neuromedin-U receptor 1 [K05052]
NMUR2 (115334176): neuromedin-U receptor 2 [K05053]
NPFF (115350956): pro-FMRFamide-related neuropeptide FF [K05247]
NPVF (115339552): pro-FMRFamide-related neuropeptide VF [K25692]
NPFFR1 (115348198): neuropeptide FF receptor 1 [K04240]
NPFFR2 (115342080): neuropeptide FF receptor 2 [K08375]
NPS (115348595): neuropeptide S [K25691]
NPSR1 (115339887): neuropeptide S receptor isoform X1 [K08376]
NPY (115339875): pro-neuropeptide Y [K05232]
115344385: peptide YY-like isoform X2 [K05233]
115344386: pancreatic hormone [K05232, K05233]
NPY1R (115346861): neuropeptide Y receptor type 1 [K04204]
115334172: neuropeptide Y receptor type 2-like [K04205]
NPY2R (115346879): neuropeptide Y receptor type 2 [K04205]
115348251: neuropeptide Y receptor type 4-2-like [K04206]
NPY5R (115347209): neuropeptide Y receptor type 5 [K04207]
115334186: neuropeptide Y receptor type 6-like [K04208]
115333820: probable G-protein coupled receptor 83 [K04210]
115333904: probable G-protein coupled receptor 83 [K04210]
GPR83 (115353305): probable G-protein coupled receptor 83 [K04210]
NPW (115335811): neuropeptide W isoform X1 [K23141]
NPB (115341988): neuropeptide B [K05267]
NPBWR1 (115340457): neuropeptides B/W receptor type 1 [K05268]
NPBWR2 (115339985): neuropeptides B/W receptor type 2 [K08377]
NTS (115336291): neurotensin/neuromedin N [K05235]
NTSR1 (115339737): LOW QUALITY PROTEIN: neurotensin receptor type 1 [K04211]
PENK (115340735): proenkephalin-A [K18832]
PDYN (115339180): proenkephalin-B isoform X1 [K15840]
PNOC (115351408): prepronociceptin isoform X1 [K25696]
OPRD1 (115352120): delta-type opioid receptor [K04213]
OPRK1 (115340822): kappa-type opioid receptor [K04214]
OPRM1 (115345060): mu-type opioid receptor [K04215]
OPRL1 (115339819): nociceptin receptor isoform X1 [K04216]
OGFR (115339038): opioid growth factor receptor isoform X4 [K27951]
OGFRL1 (115351672): opioid growth factor receptor-like protein 1 isoform X1 [K27951]
QRFP (115335167): orexigenic neuropeptide QRFP [K25693]
QRFPR (115346945): pyroglutamylated RF-amide peptide receptor isoform X1 [K08378]
HCRTR2 (115351328): orexin receptor type 2 isoform X1 [K04239]
115338880: neurophysin 1-like [K05243]
OXTR (115333435): oxytocin receptor [K04229]
SST (115347213): somatostatin [K05237]
CORT (115343170): cortistatin [K05238]
SSTR1 (115336965): somatostatin receptor type 1 [K04217]
SSTR2 (115341114): somatostatin receptor type 2 [K04218]
SSTR3 (115352713): somatostatin receptor type 3 isoform X3 [K04219]
SSTR4 (115345031): LOW QUALITY PROTEIN: somatostatin receptor type 4 [K04220]
SSTR5 (115335996): somatostatin receptor type 5 [K04221]
TAC1 (115339880): protachykinin-1 isoform X1 [K05239]
TACR1 (115350462): substance-P receptor [K04222]
TACR2 (115347935): substance-K receptor [K04223]
TACR3 (115341566): neuromedin-K receptor isoform X1 [K04224]
UTS2 (115342669): urotensin-2 [K05248]
UTS2B (115347261): urotensin-2B [K24267]
115335968: urotensin-2 receptor-like [K04241]
115341314: urotensin-2 receptor-like [K04241]
UTS2R (115341922): urotensin-2 receptor [K04241]
115352755: urotensin-2 receptor-like [K04241]
115344879: vasotocin-neurophysin VT [K05242]
AVPR1A (115342238): LOW QUALITY PROTEIN: vasopressin V1a receptor [K04226]
AVPR1B (115335114): vasopressin V1b receptor [K04227]
115341602: arg8-vasotocin receptor-like [K04228]
F2 (115336537): prothrombin [K01313; EC 3.4.21.5]
115349099: mast cell protease 1A-like [K01319; EC 3.4.21.20]
GZMA (115337380): granzyme A [K01352; EC 3.4.21.78]
115344326: plasminogen-like isoform X1 [K01315; EC 3.4.21.7]
PLG (115344328): plasminogen [K01315; EC 3.4.21.7]
115344013: trypsin I-P1-like [K01312; EC 3.4.21.4]
F2R (115337319): proteinase-activated receptor 1 isoform X1 [K03914]
F2RL1 (115337344): proteinase-activated receptor 2 [K04234]
F2RL2 (115336810): proteinase-activated receptor 3 [K04235]
F2RL3 (115348899): proteinase-activated receptor 4 [K04236]
PRLH (121233188): prolactin-releasing peptide [K05269]
PRLHR (115348569): prolactin-releasing peptide receptor [K04314]
115350094: prolactin-releasing peptide receptor-like [K04314]
115352009: prolactin-releasing peptide receptor-like [K04314]
PMCH (115352800): pro-MCH [K05229]
115340986: melanin-concentrating hormone receptor 1-like isoform X1 [K04320]
MCHR2 (115334092): LOW QUALITY PROTEIN: melanin-concentrating hormone receptor 2 [K05054]
FSHB (115351879): follitropin subunit beta [K05250]
CGA (115333740): glycoprotein hormones alpha chain isoform X1 [K08522]
115350414: follicle-stimulating hormone receptor [K04247]
115350227: lutropin-choriogonadotropic hormone receptor [K04248]
TSHB (115334935): thyrotropin subunit beta isoform X1 [K05251]
GPHB5 (115336448): glycoprotein hormone beta-5 [K25484]
TSHR (115337294): thyrotropin receptor [K04249]
PTGDR (115338638): LOW QUALITY PROTEIN: prostaglandin D2 receptor [K04332]
PTGER2 (115353325): prostaglandin E2 receptor EP2 subtype [K04259]
PTGER3 (115349543): prostaglandin E2 receptor EP3 subtype [K04260]
PTGER4 (115337169): prostaglandin E2 receptor EP4 subtype [K04261]
PTGFR (115349651): prostaglandin F2-alpha receptor isoform X1 [K04262]
TBXA2R (115348996): thromboxane A2 receptor isoform X1 [K04264]
ADORA1 (115335186): adenosine receptor A1 isoform X1 [K04265]
ADORA2A (115346304): adenosine receptor A2a [K04266]
ADORA2B (115346874): adenosine receptor A2b [K04267]
115334922: adenosine receptor A3-like [K04268]
115335289: adenosine receptor A3-like [K04268]
P2RY2 (115353478): P2Y purinoceptor 2 [K04269]
115339545: P2Y purinoceptor 1-like [K04270]
P2RY1 (115346779): P2Y purinoceptor 1 [K04270]
P2RY4 (115333796): P2Y purinoceptor 4 [K04271]
P2RY6 (115353568): P2Y purinoceptor 6 [K04272]
115342688: lysophosphatidic acid receptor 6-like [K04273]
LPAR6 (115350580): LOW QUALITY PROTEIN: lysophosphatidic acid receptor 6 [K04273]
115333830: putative P2Y purinoceptor 10 [K04274]
115333832: putative P2Y purinoceptor 10 [K04274]
P2RY14 (115346988): P2Y purinoceptor 14 [K04299]
P2RY8 (115334709): P2Y purinoceptor 8 [K08386]
P2RY11 (115348434): P2Y purinoceptor 11 [K08387]
P2RY13 (115346987): P2Y purinoceptor 13 isoform X1 [K08388]
115347465: G-protein coupled receptor 35-like isoform X1 [K04276]
115347466: G-protein coupled receptor 35-like [K04276]
115347752: G-protein coupled receptor 35-like [K04276]
CNR1 (115334624): cannabinoid receptor 1 [K04277]
CNR2 (115352208): cannabinoid receptor 2 isoform X1 [K04278]
PTAFR (115351870): platelet-activating factor receptor [K04279]
115338883: progonadoliberin-3 [K05252]
GNRH1 (115350003): progonadoliberin-1 [K05252]
115341791: putative gonadotropin-releasing hormone II receptor [K04280]
115341919: gonadotropin-releasing hormone II receptor-like isoform X1 [K04280]
115346343: gonadotropin-releasing hormone II receptor-like [K04280]
TRH (115353816): thyrotropin releasing hormone isoform X1 [K05253]
115339497: thyrotropin-releasing hormone receptor-like [K04282]
TRHR (115340763): thyrotropin-releasing hormone receptor isoform X2 [K04282]
GPR50 (115333676): melatonin-related receptor isoform X1 [K04285]
MTNR1A (115344633): melatonin receptor type 1A [K04285]
MTNR1B (115353560): melatonin receptor type 1B [K04286]
LPAR1 (115337166): lysophosphatidic acid receptor 1 [K04289]
LPAR2 (115347899): lysophosphatidic acid receptor 2 [K04291]
LPAR3 (115349538): lysophosphatidic acid receptor 3 [K04294]
LPAR4 (115333831): lysophosphatidic acid receptor 4 [K04275]
S1PR1 (115349442): sphingosine 1-phosphate receptor 1 [K04288]
S1PR2 (115348435): sphingosine 1-phosphate receptor 2 [K04292]
S1PR3 (115337305): sphingosine 1-phosphate receptor 3 [K04290]
S1PR4 (115348957): sphingosine 1-phosphate receptor 4 [K04293]
S1PR5 (115338383): LOW QUALITY PROTEIN: sphingosine 1-phosphate receptor 5 [K04295]
115346600: leukotriene B4 receptor 1-like [K04296]
MAS1 (115344957): proto-oncogene Mas [K04303]
115336943: relaxin-3-like [K22000]
INSL5 (115349545): insulin-like peptide INSL5 isoform X1 [K22001]
RXFP1 (115347591): relaxin receptor 1 [K04306]
115333658: LOW QUALITY PROTEIN: relaxin receptor 1-like [K04307]
RXFP2 (115353605): LOW QUALITY PROTEIN: relaxin receptor 2 [K04307]
RXFP3 (115337345): LOW QUALITY PROTEIN: relaxin-3 receptor 1 [K08397]
CYSLTR1 (115333902): cysteinyl leukotriene receptor 1 [K04322]
CYSLTR2 (115350561): cysteinyl leukotriene receptor 2 [K04323]
115351554: calcitonin isoform X1 [K12332]
ADM (115351528): pro-adrenomedullin isoform X1 [K12333]
ADM2 (115342267): protein ADM2 [K25343]
IAPP (115352814): islet amyloid polypeptide [K08039]
CALCR (115339801): calcitonin receptor isoform X1 [K04576]
CALCRL (115343069): calcitonin gene-related peptide type 1 receptor isoform X2 [K04577]
115339221: corticoliberin-like isoform X1 [K05256]
CRH (115340595): corticoliberin [K05256]
UCN (115350979): urocortin [K23142]
UCN2 (115333426): urocortin-2 [K05257]
UCN3 (115341861): urocortin-3 [K05257]
CRHR1 (115345152): corticotropin-releasing factor receptor 1 [K04578]
CRHR2 (115339791): corticotropin-releasing factor receptor 2 isoform X1 [K04579]
GIP (115344218): gastric inhibitory polypeptide [K05258]
115338048: gastric inhibitory polypeptide receptor-like isoform X1 [K04580]
GCG (115343390): pro-glucagon [K05259]
115351133: pro-glucagon-like [K05259]
115335556: glucagon receptor-like isoform X1 [K04583]
GCGR (115342212): glucagon receptor [K04583]
GLP1R (115350446): glucagon-like peptide 1 receptor isoform X1 [K04581]
GLP2R (115341548): glucagon-like peptide 2 receptor [K04582]
GHRHR (115339284): growth hormone-releasing hormone receptor [K04584]
PTH (115352219): parathyroid hormone [K05261]
PTH1R (115339208): parathyroid hormone/parathyroid hormone-related peptide receptor isoform X2 [K04585]
115344356: parathyroid hormone/parathyroid hormone-related peptide receptor-like isoform X1 [K04585]
ADCYAP1 (115340707): pituitary adenylate cyclase-activating polypeptide isoform X1 [K05262]
ADCYAP1R1 (115339686): pituitary adenylate cyclase-activating polypeptide type I receptor isoform X1 [K04587]
SCTR (115342890): secretin receptor [K04588]
VIP (115345200): VIP peptides isoform X1 [K05264]
115339543: vasoactive intestinal polypeptide receptor [K04589]
115339687: vasoactive intestinal polypeptide receptor 1-like [K04589]
115345240: vasoactive intestinal polypeptide receptor 1-like isoform X1 [K04589]
VIPR2 (115339304): vasoactive intestinal polypeptide receptor 2 isoform X1 [K04590]
GRM1 (115345049): metabotropic glutamate receptor 1 isoform X1 [K04603]
GRM2 (115353737): metabotropic glutamate receptor 2 [K04605]
GRM3 (115341930): metabotropic glutamate receptor 3 [K04606]
GRM4 (115334807): metabotropic glutamate receptor 4 isoform X1 [K04607]
GRM5 (115353418): metabotropic glutamate receptor 5 isoform X1 [K04604]
115338239: metabotropic glutamate receptor 6-like [K04608]
GRM7 (115333293): metabotropic glutamate receptor 7 isoform X1 [K04609]
GRM8 (115341731): metabotropic glutamate receptor 8 isoform X1 [K04610]
GABBR1 (115338210): gamma-aminobutyric acid type B receptor subunit 1 isoform X1 [K04615]
GABBR2 (115340203): gamma-aminobutyric acid type B receptor subunit 2 isoform X1 [K04615]
GPR156 (115344056): probable G-protein coupled receptor 156 isoform X1 [K04617]
PAQR6 (115345877): LOW QUALITY PROTEIN: membrane progestin receptor delta [K26169]
PAQR9 (115347269): membrane progestin receptor epsilon [K26170]
GRIN1 (115334958): glutamate receptor ionotropic, NMDA 1 isoform X1 [K05208]
GRIN2A (115335791): glutamate receptor ionotropic, NMDA 2A isoform X1 [K05209]
GRIN2B (115336240): glutamate receptor ionotropic, NMDA 2B [K05210]
GRIN2C (115340970): LOW QUALITY PROTEIN: glutamate receptor ionotropic, NMDA 2C [K05211]
GRIN3A (115336587): LOW QUALITY PROTEIN: glutamate receptor ionotropic, NMDA 3A [K05213]
GRIN3B (115349013): LOW QUALITY PROTEIN: glutamate receptor ionotropic, NMDA 3B [K05214]
GABRA3 (115333601): gamma-aminobutyric acid receptor subunit alpha-3 isoform X1 [K05175]
GABRA6 (115334226): gamma-aminobutyric acid receptor subunit alpha-6 isoform X2 [K05175]
GABRA1 (115334227): gamma-aminobutyric acid receptor subunit alpha-1 isoform X1 [K05175]
GABRA5 (115334520): gamma-aminobutyric acid receptor subunit alpha-5 [K05175]
115344264: gamma-aminobutyric acid receptor subunit alpha-4 isoform X1 [K05175]
GABRA2 (115353381): gamma-aminobutyric acid receptor subunit alpha-2 isoform X1 [K05175]
GABRB2 (115334216): gamma-aminobutyric acid receptor subunit beta-2 isoform X1 [K05181]
GABRB3 (115334519): gamma-aminobutyric acid receptor subunit beta-3 isoform X1 [K05181]
GABRB1 (115343636): gamma-aminobutyric acid receptor subunit beta-1 [K05181]
GABRD (115342747): gamma-aminobutyric acid receptor subunit delta isoform X1 [K05184]
115333602: gamma-aminobutyric acid receptor subunit gamma-4 [K05185]
GABRG2 (115334229): gamma-aminobutyric acid receptor subunit gamma-2 isoform X1 [K05186]
GABRG3 (115334692): gamma-aminobutyric acid receptor subunit gamma-3 isoform X1 [K05186]
GABRG1 (115353336): gamma-aminobutyric acid receptor subunit gamma-1 isoform X1 [K05186]
GABRP (115334315): gamma-aminobutyric acid receptor subunit pi [K05189]
115348076: gamma-aminobutyric acid receptor subunit pi-like isoform X2 [K05189]
GABRR2 (115336725): gamma-aminobutyric acid receptor subunit rho-2 [K05190]
GABRR3 (115344072): gamma-aminobutyric acid receptor subunit rho-3 isoform X1 [K05190]
GABRR1 (115353671): gamma-aminobutyric acid receptor subunit rho-1 [K05190]
115333736: gamma-aminobutyric acid receptor subunit beta-4 isoform X1 [K05192]
LYPD6 (115342572): ly6/PLAUR domain-containing protein 6 [K25367]
LYPD6B (115343340): ly6/PLAUR domain-containing protein 6B [K25368]
CHRNA1 (115342507): acetylcholine receptor subunit alpha isoform X1 [K04803]
CHRNA2 (115351244): neuronal acetylcholine receptor subunit alpha-2 isoform X1 [K04804]
CHRNA3 (115341400): neuronal acetylcholine receptor subunit alpha-3 [K04805]
CHRNA4 (115339689): neuronal acetylcholine receptor subunit alpha-4 [K04806]
115341402: neuronal acetylcholine receptor subunit alpha-5 isoform X1 [K04807]
CHRNA6 (115336869): neuronal acetylcholine receptor subunit alpha-6 isoform X1 [K04808]
115336528: neuronal acetylcholine receptor subunit alpha-7-like isoform X1 [K04809]
CHRNA7 (115341855): CHRNA7-FAM7A fusion protein [K04809]
CHRNA9 (115347187): neuronal acetylcholine receptor subunit alpha-9 isoform X1 [K04810]
CHRNA10 (115353594): neuronal acetylcholine receptor subunit alpha-10 isoform X1 [K04811]
CHRNB2 (115346427): neuronal acetylcholine receptor subunit beta-2 isoform X1 [K04813]
CHRNB3 (115336870): neuronal acetylcholine receptor subunit beta-3 isoform X1 [K04814]
CHRNB4 (115341401): neuronal acetylcholine receptor subunit beta-4 [K04815]
CHRND (115347635): acetylcholine receptor subunit delta [K04816]
CHRNG (115347712): acetylcholine receptor subunit gamma [K04818]
P2RX1 (115347683): P2X purinoceptor 1 isoform X1 [K05215]
P2RX3 (115338519): P2X purinoceptor 3 [K05217]
121233149: bone marrow proteoglycan-like [K05217]
P2RX4 (115345424): P2X purinoceptor 4 [K05218]
P2RX5 (115346870): P2X purinoceptor 5 isoform X2 [K05219]
P2RX6 (115346092): LOW QUALITY PROTEIN: P2X purinoceptor 6 [K05221]
GRIA1 (115334169): glutamate receptor 1 isoform X2 [K05197]
GRIA2 (115350853): glutamate receptor 2 isoform X1 [K05198]
GRIA3 (115333526): glutamate receptor 3 isoform X1 [K05199]
GRIA4 (115353231): glutamate receptor 4 isoform X1 [K05200]
GRIK1 (115343682): glutamate receptor ionotropic, kainate 1 isoform X1 [K05201]
GRIK2 (115353340): glutamate receptor ionotropic, kainate 2 isoform X1 [K05202]
GRIK3 (115351982): glutamate receptor ionotropic, kainate 3 isoform X1 [K05203]
GRIK4 (115345014): glutamate receptor ionotropic, kainate 4 isoform X1 [K05204]
GRID1 (115348136): glutamate receptor ionotropic, delta-1 isoform X1 [K05206]
GRID2 (115343771): glutamate receptor ionotropic, delta-2 isoform X1 [K05207]
GLRA1 (115334175): glycine receptor subunit alpha-1 isoform X1 [K05193]
GLRA2 (115334545): glycine receptor subunit alpha-2 isoform X1 [K05194]
GLRA3 (115339958): glycine receptor subunit alpha-3 isoform X1 [K05195]
GLRB (115342762): glycine receptor subunit beta isoform X1 [K05196]
115346865: transient receptor potential cation channel subfamily V member 1-like isoform X1 [K05222]
TSPO (115352354): translocator protein [K05770]
NR3C1 (115334146): glucocorticoid receptor [K05771]
115344285: somatotropin [K05438]
GHR (115337474): growth hormone receptor [K05080]
121232759: growth hormone receptor-like [K05080]
THRA (115344534): thyroid hormone receptor alpha [K05547]
THRB (115338999): thyroid hormone receptor beta isoform X1 [K08362]
LEPR (115348915): leptin receptor isoform X1 [K05062]
115341694: prolactin-like [K05439]
PRL (115352951): prolactin [K05439]
PRLR (115336770): prolactin receptor isoform X1 [K05081]
PGRMC1 (115333624): membrane-associated progesterone receptor component 1 [K17278]
PGRMC2 (115346569): membrane-associated progesterone receptor component 2 [K17278]
TMEM97 (115346929): sigma intracellular receptor 2 [K26171]

## Compounds on the reference map, across all species
ATP; ADP; UDP; L-Glutamate; Glycine; L-Aspartate; UTP; beta-Alanine; Adenosine; Taurine; 4-Aminobutanoate; Histamine; Tryptamine; Progesterone; Tyramine; L-Cysteate; L-Noradrenaline; Prostaglandin E2; Prostaglandin F2alpha; 1-Acyl-sn-glycerol 3-phosphate; Prostaglandin D2; Cortisol; Serotonin; L-Adrenaline; Sphinganine 1-phosphate; Prostaglandin I2; Morphine; Melatonin; Thyroxine; Acetylcholine; Leukotriene B4; Leukotriene C4; Thromboxane A2; Triiodothyronine; Dopamine; Octopamine; 2-Acetyl-1-alkyl-sn-glycero-3-phosphocholine; Porphyrin; Leukotriene D4; Leukotriene E4; Sphingosine 1-phosphate; Lipoxin A4; Calcitonin; Anandamide; N-Acetylaspartylglutamate; N-Arachidonyldopamine; N-Oleoyldopamine; 2-Arachidonoylglycerol; Endomorphin-1; Endomorphin-2; Bombesin; L-Homocysteic acid; Palmitoylethanolamide
